Glyoxylate and dicarboxylate metabolism in Chlorobium phaeovibrioides DSM 265
Subsystem of EMBL GEMs Chlorobium phaeovibrioides DSM 265, a genome-scale metabolic model of Chlorobium phaeovibrioides DSM 265. It holds 3 reactions and 2 genes.
The model file names no subsystems; reactions are grouped by the subsystem or pathway that their identifiers have in BiGG, VMH, KEGG or MetaCyc, so a group may be only a fragment of its pathway.

1. Glycolate oxidase (GLYCTO1), EC 1.1.3.15
   Glycolate + O2 => Glyoxylate + Hydrogen peroxide  (cytosol)
   Genes: WP_011890441.1

2. Glyoxylate dehydrogenase (GLXO3r), EC 1.2.3.5
   Glyoxylate + H2O + O2 => H+ + Hydrogen peroxide + Oxalate  (cytosol)
   Genes: WP_011890778.1

3. Serine-glyoxilate aminotransferase (SPT_syn), EC 2.6.1.45
   Glyoxylate + L-Serine <=> Glycine + Hydroxypyruvate  (cytosol)

Genes: WP_011890778.1, WP_011890441.1